Organism: Lentzea alba. Proteins placed by automatic annotation (unreviewed entries).

Member: diacylglycerol O-acyltransferase (EC 2.3.1.20). Genes: G7043_05165 (A0A7C9RMW0), G7043_12785 (A0A7C9VV21), G7043_26195 (A0A7C9W313), G7043_34380 (A0A7C9W5X8)
  an acyl-CoA + a 1,2-diacyl-sn-glycerol = a triacyl-sn-glycerol + CoA [RHEA:10868]

Pathway: triacylglycerol biosynthesis (glycerolipid metabolism) in Lentzea alba.
